Pathway: Epithelial cell signaling in Helicobacter pylori infection - Dasypus novemcinctus (nine-banded armadillo)
KEGG pathway dnm05120
Organism: Dasypus novemcinctus (nine-banded armadillo) (Eukaryotes > Animals > Mammals > other Eutheria)
Projected from a reference pathway through KEGG orthologs, so not all of it need apply to this organism.
Class: Human Diseases > Infectious disease: bacterial

## Interactions and regulation (reference wiring, genes placed by orthology)
F11R group (F11R, JAM2, JAM3, IGSF5) binds TJP1.
ADAM17 activates HBEGF.
HBEGF activates EGFR.
CXCL8 activates CXCR1/101441256 [CXCR2].
CXCR1/101441256 [CXCR2] acts indirectly on ADAM10.
ADAM10 activates HBEGF.
CSK inhibits SRC/LYN.
PAK1 activates MAP3K14.
PAK1 acts indirectly on MAP2K4 (phosphorylation).
MAP3K14 activates the complex of CHUK + IKBKG + IKBKB by phosphorylation.
MAP2K4 activates MAPK10/MAPK8/MAPK9 by phosphorylation.
MAPK10/MAPK8/MAPK9 activates JUN.
JUN induces expression of CXCL8 and 101442965 [CXCL1_2_3]/101443410 [CXCL1_2_3].
CHUK phosphorylates NFKBIA.
NFKBIA dissociates from NFKB1/RELA.
NFKB1/RELA induces expression of CCL5, 101442965 [CXCL1_2_3]/101443410 [CXCL1_2_3] and CXCL8.
IKBKB phosphorylates NFKBIA.
MAPK12 group (MAPK12, MAPK11, MAPK14, MAPK13) induces expression of CXCL8 and 101442965 [CXCL1_2_3]/101443410 [CXCL1_2_3].
PTPRZ1 acts indirectly on GIT1 (phosphorylation).
NOD1 acts indirectly on NFKB1/RELA.
ATP6V1H group (ATP6V1H, ATP6V1A, ATP6V0D2, ATP6V0D1, ATP6V1B1, ATP6V1B2, ATP6V1C1, ATP6V1C2, ATP6V1D, ATP6V1E2, ATP6V1E1, ATP6V1F, ATP6V1G2, ATP6V1G3, ATP6V1G1, ATP6V0E2, ATP6V0E1, TCIRG1, ATP6V0A2, ATP6V0A4, ATP6V0A1, ATP6V0C, ATP6V0B, ATP6AP1, 101442355 [ATPeV1F], 101418970 [ATPeV1G], 101429654 [ATPeV1G], 101441323 [ATPeV1G]) is linked to H+ (relation type not given).

## Genes
PLCG1 (101411498): 1-phosphatidylinositol 4,5-bisphosphate phosphodiesterase gamma-1 [K01116; EC 3.1.4.11]
ATP6V1H (101439037): V-type proton ATPase subunit H isoform X1 [K02144]
ATP6V1A (101423869): V-type proton ATPase catalytic subunit A [K02145; EC 7.1.2.2]
ATP6V0D2 (101430782): V-type proton ATPase subunit d 2 isoform X1 [K02146]
ATP6V0D1 (101439719): V-type proton ATPase subunit d 1 [K02146]
ATP6V1B1 (101419014): V-type proton ATPase subunit B, kidney isoform [K02147]
ATP6V1B2 (101429637): V-type proton ATPase subunit B, brain isoform [K02147]
ATP6V1C1 (101428578): V-type proton ATPase subunit C 1 [K02148]
ATP6V1C2 (101435586): V-type proton ATPase subunit C 2 isoform X4 [K02148]
ATP6V1D (101427733): V-type proton ATPase subunit D [K02149]
ATP6V1E2 (101411644): V-type proton ATPase subunit E 2 [K02150]
ATP6V1E1 (101433846): V-type proton ATPase subunit E 1 [K02150]
ATP6V1F (101429634): V-type proton ATPase subunit F [K02151]
101442355: V-type H+-transporting ATPase subunit F [K02151]
ATP6V1G2 (101414894): V-type proton ATPase subunit G 2 isoform X1 [K02152]
101418970: V-type H+-transporting ATPase subunit G [K02152]
ATP6V1G3 (101420809): V-type proton ATPase subunit G 3 [K02152]
101429654: V-type H+-transporting ATPase subunit G [K02152]
101441323: V-type H+-transporting ATPase subunit G [K02152]
ATP6V1G1 (101443829): V-type proton ATPase subunit G 1 [K02152]
ATP6V0E2 (101431715): V-type proton ATPase subunit e 2 [K02153]
ATP6V0E1 (111765656): V-type proton ATPase subunit e 1 [K02153]
TCIRG1 (101413115): V-type proton ATPase 116 kDa subunit a [K02154]
ATP6V0A2 (101413935): V-type proton ATPase 116 kDa subunit a [K02154]
ATP6V0A4 (101435750): V-type proton ATPase 116 kDa subunit a [K02154]
ATP6V0A1 (101446774): V-type proton ATPase 116 kDa subunit a isoform X5 [K02154]
ATP6V0C (101442162): V-type proton ATPase 16 kDa proteolipid subunit [K02155]
CASP3 (101441936): caspase-3 isoform X1 [K02187; EC 3.4.22.56]
NFKB1 (101437556): LOW QUALITY PROTEIN: nuclear factor NF-kappa-B p105 subunit [K02580]
ATP6V0B (101437187): V-type proton ATPase 21 kDa proteolipid subunit [K03661]
ATP6AP1 (101443121): V-type proton ATPase subunit S1 [K03662]
CXCR1 (101440815): C-X-C chemokine receptor type 1 [K04175]
EGFR (105746538): epidermal growth factor receptor [K04361; EC 2.7.10.1]
RAC1 (101421086): LOW QUALITY PROTEIN: ras-related C3 botulinum toxin substrate 1 [K04392]
CDC42 (101421534): cell division control protein 42 homolog isoform X1 [K04393]
PAK1 (101435652): serine/threonine-protein kinase PAK 1 [K04409; EC 2.7.11.1]
MAP2K4 (101415898): dual specificity mitogen-activated protein kinase kinase 4 isoform X1 [K04430; EC 2.7.12.2]
MAPK10 (101416102): mitogen-activated protein kinase 10 isoform X1 [K04440; EC 2.7.11.24]
MAPK8 (101421932): mitogen-activated protein kinase 8 isoform X1 [K04440; EC 2.7.11.24]
MAPK9 (101423710): mitogen-activated protein kinase 9 [K04440; EC 2.7.11.24]
MAPK12 (101415496): mitogen-activated protein kinase 12 isoform X2 [K04441; EC 2.7.11.24]
MAPK11 (101416217): mitogen-activated protein kinase 11 isoform X1 [K04441; EC 2.7.11.24]
MAPK14 (101425795): mitogen-activated protein kinase 14 isoform X1 [K04441; EC 2.7.11.24]
MAPK13 (101426841): mitogen-activated protein kinase 13 isoform X2 [K04441; EC 2.7.11.24]
JUN (101412001): transcription factor AP-1 [K04448]
MAP3K14 (101428001): mitogen-activated protein kinase kinase kinase 14 [K04466; EC 2.7.11.25]
CHUK (101429772): inhibitor of nuclear factor kappa-B kinase subunit alpha isoform X1 [K04467; EC 2.7.11.10]
NFKBIA (101412730): LOW QUALITY PROTEIN: NF-kappa-B inhibitor alpha [K04734]
RELA (101417885): transcription factor p65 [K04735]
101441256: C-X-C chemokine receptor type 2 [K05050]
MET (101437323): hepatocyte growth factor receptor precursor [K05099; EC 2.7.10.1]
101442965: C-X-C motif chemokine 1/2/3 [K05505]
101443410: C-X-C motif chemokine 1/2/3 [K05505]
TJP1 (101412669): tight junction protein ZO-1 [K05701]
SRC (101426457): proto-oncogene tyrosine-protein kinase Src [K05704; EC 2.7.10.2]
CSK (101429161): C-terminal Src kinase [K05728; EC 2.7.10.4]
GIT1 (101443022): ARF GTPase-activating protein GIT1 [K05737]
LYN (101429842): tyrosine-protein kinase Lyn isoform X1 [K05854; EC 2.7.10.2]
PLCG2 (101428386): LOW QUALITY PROTEIN: 1-phosphatidylinositol 4,5-bisphosphate phosphodiesterase gamma-2 [K05859; EC 3.1.4.11]
ADAM17 (101418734): disintegrin and metalloproteinase domain-containing protein 17 [K06059; EC 3.4.24.86]
F11R (101428495): junctional adhesion molecule A [K06089]
ADAM10 (101417950): disintegrin and metalloproteinase domain-containing protein 10 [K06704; EC 3.4.24.81]
JAM2 (101424392): junctional adhesion molecule B [K06735]
JAM3 (101422596): junctional adhesion molecule C isoform X2 [K06785]
IGSF5 (101446832): junctional adhesion molecule 4 [K06786]
IKBKB (101411204): inhibitor of nuclear factor kappa-B kinase subunit beta isoform X1 [K07209; EC 2.7.11.10]
IKBKG (101439489): NF-kappa-B essential modulator isoform X1 [K07210]
PTPN11 (101435063): tyrosine-protein phosphatase non-receptor type 11 isoform X2 [K07293; EC 3.1.3.48]
PTPRZ1 (101416329): receptor-type tyrosine-protein phosphatase zeta isoform X1 [K08114; EC 3.1.3.48]
HBEGF (101419059): proheparin-binding EGF-like growth factor [K08523]
NOD1 (101446756): nucleotide-binding oligomerization domain-containing protein 1 [K08727]
CXCL8 (101441641): interleukin-8 precursor [K10030]
CCL5 (101438491): C-C motif chemokine 5 isoform X2 [K12499]
